Acetyl-CoA biosynthesis in Lichenicola cladoniae

Class: Metabolic intermediate biosynthesis. Proteins placed by automatic annotation (unreviewed entries).

Sub-pathway: acetyl-CoA from acetate
Step 1 of 2: acetate kinase (EC 2.7.2.1). Genes: ackA (HN018_01720, A0A6M8GZ25), ackA (HN018_25715, A0A6M8HYR3)
  acetate + ATP = acetyl phosphate + ADP [RHEA:11352]
